Exchange and demand reactions in Hydrocarboniphaga effusa AP103
Subsystem of EMBL GEMs Hydrocarboniphaga effusa AP103, a genome-scale metabolic model of Hydrocarboniphaga effusa AP103. It holds 145 reactions.

Boundary reactions, extracellular space, both ways: D-Glucose; H2O; 1,4-alpha-D-glucan; H+; D-Glycerate 2-phosphate; 3,4-Dihydroxybenzoate; L-Leucine; 3 Hydroxyphenylacetic acid; 3-Phospho-D-glycerate; 4-Hydroxybenzoate; L-Alanine; 4-Hydroxy-L-threonine; Chloride; L-Arabinose; Acetaldehyde; Acetate; Cis-Aconitate; Phosphate; R Acetoin; Ammonium; 2-Oxoglutarate; L-Malate; L-Asparagine; L-Cysteine; D-Alanine; L-Glutamine; Glycine; L-Arginine; Cys-Gly; D Arabinose; Fe3+; L-Lysine; Ornithine; L-Aspartate; Arsenite; Arsenate; Potassium; L-Proline; Cellobiose; Methanol; Alpha Methyl D glucoside; Beta Methylglucoside; Butyrate (n-C4:0); Benzoate; Calcium; Choline sulfate; Citrate; Magnesium; Mn2+; Co2+; Zinc; Succinate; Formate; Cold adapted KDO(2)-lipid (A); Oxalate; CO2; Core oligosaccharide lipid A; Cu2+; Cu+; O2; L-Glutamate; Diacetyl; Decanoate (n-C10:0); D-Lactate; Deoxyribose; D-Serine; D-Galacturonate; Ethanol; H2; Fe2+; Enterochelin; Fe-enterobactin; Formamide; Folate; D-Fructose; Fumarate; Sn-Glycero-3-phosphoethanolamine; D-Galactose; Galactitol; Reduced glutathione; D-Gluconate; D-Glucuronate; Glycine betaine; Glycolate; Glycerol; 4-Amino-4-deoxy-L-arabinose modified core oligosaccharide lipid A (G. metallireducens, variant 1); Oxidized glutathione; Hydrogen peroxide; Guanine; Hydrogen sulfide; 4-Hydroxyphenylacetate; 3-(3-hydroxy-phenyl)propionate; Hypoxanthine; Taurine; Isobutyrate; Isocitrate; L-Isoleucine; KDO(2)-lipid IV(A); Lactose; KDO(2)-lipid (A); L-Lactate; D-Malate; Melibiose; Molybdate; M-Xylene; Nitrite; Nitrate; Nitric oxide; Oxaloacetate; Undecaprenyl diphosphate galactose-rhamnose-mannose-abequose-acetyl; Octanoate (n-C8:0); Orotate; Phenylacetic acid; Phthiocerol dimycocerosate A (Mtb); Propionate (n-C3:0); Phenylpropanoate; L-Prolinylglycine; Putrescine; P-methyltoluene; Pyridoxine; Pyruvate; Sulfate; L-Valine; Raffinose; Spermidine; Salmochelin-S4-Fe-III; Salmochelin-S4; D-Sorbitol; Shikimate; Sulfite; Sulfur; Tetrathionate; Thymine; Toluene; Thiosulfate; Vanillate; Xanthosine.
Boundary reactions, cytosol, leaves the system: 2-Octaprenyl-6-hydroxyphenol; P-Cresol; 4-Hydroxy-benzyl alcohol; 5'-deoxyribose; Heme O; Lipoate (protein bound); Molybdate; Siroheme.